MapMan bin: Cell wall organisation > cutin and suberin > export > cuticular lipid transfer accessory factor (LTPG)
Species: Glycine max
Database: MapMan bin assignment (PLAZA 5.0)
Identifier: 21.9.4.4
Parent bin: Cell wall organisation > cutin and suberin > export

Genes assigned to this bin (3):
- LOC100305718 (uncharacterized LOC100305718)
- LOC100499777 (uncharacterized LOC100499777)
- LOC100799403 (non-specific lipid transfer protein GPI-anchored 1)
